# Citrobacter sp. RHBSTW-00107

Carbohydrate-active enzymes of this genome, by CAZy family (locus or protein name [GenBank protein]).
Taxonomy ID: 2742635
Lineage: cellular organisms; Bacteria; Pseudomonadati; Pseudomonadota; Gammaproteobacteria; Enterobacterales; Enterobacteriaceae; Citrobacter; unclassified Citrobacter
Glycoside Hydrolases (GH) in 66 proteins; GlycosylTransferases (GT) in 50 proteins; Carbohydrate Esterases (CE) in 5 proteins; Carbohydrate-Binding Modules (CBM) in 10 proteins

GH1
  HV072_05655 [QLZ77210.1]
  HV072_06805 [QLZ77409.1]
  HV072_04570 (BglA) [QLZ77016.1]
  HV072_00220 [QLZ76235.1]
GH2
  HV072_03265 (EbgA) [QLZ76778.1]
GH3
  HV072_08835 (BglX) [QLZ77770.1]
  HV072_15120 (NagZ) [QLZ78866.1]
GH4
  HV072_00075 [QLZ76207.1]
  HV072_14130 [QLZ78703.1]
  HV072_22450 (MelA) [QLZ80184.1]
GH13
  HV072_03285 [QLZ76782.1]
  HV072_00860 (MalS) [QLZ76342.1]
  HV072_09895 (AmyA) [QLZ77963.1]
  HV072_11760 [QLZ78294.1]
  HV072_21555 (TreC) [QLZ80031.1]
GH18
  HV072_14295 [QLZ78729.1]
  HV072_20865 [QLZ79909.1]
GH19
  HV072_19345 [QLZ79633.1]
  HV072_22955 [QLZ80274.1]
GH23
  HV072_06505 (MltF) [QLZ77356.1]
  HV072_11095 (EmtA) [QLZ78184.1]
  HV072_04255 (MltC) [QLZ76957.1]
  HV072_21035 (SltY) [QLZ79939.1]
  HV072_19245 [QLZ79614.1]
GH23+CBM50+CBM50
  HV072_19890 (MltD) [QLZ79727.1]
GH24
  HV072_07600 [QLZ77539.1]
  HV072_03735 [QLZ76863.1]
  HV072_01125 [QLZ76392.1]
  HV072_10215 [QLZ78020.1]
  HV072_03525 [QLZ76825.1]
  HV072_10630 [QLZ78096.1]
  HV072_14690 [QLZ78797.1]
  HV072_24155 [QLZ80479.1]
  HV072_12785 [QLZ80844.1]
GH31
  HV072_00360 (YicI) [QLZ76257.1]
  HV072_24775 [QLZ80593.1]
GH32
  HV072_03070 [QLZ76740.1]
GH33
  HV072_19180 [QLZ79601.1]
GH37
  HV072_11140 [QLZ78193.1]
  HV072_01140 (TreF) [QLZ76395.1]
GH38
  HV072_24570 [QLZ80554.1]
GH43
  HV072_20375 [QLZ79816.1]
GH65
  HV072_11795 [QLZ78300.1]
GH73
  HV072_15335 (FlgJ) [QLZ78905.1]
GH77
  HV072_01615 (MalQ) [QLZ76477.1]
GH78
  HV072_10445 [QLZ78062.1]
GH102
  HV072_04965 (MltA) [QLZ77087.1]
GH103
  HV072_05730 (MltB) [QLZ77224.1]
GH105
  HV072_10470 [QLZ78066.1]
GH108
  HV072_23110 [QLZ80300.1]
GH130
  HV072_03280 [QLZ76781.1]
GH186
  HV072_15490 (MdoG) [QLZ78932.1]
  HV072_12125 [QLZ78347.1]
GHnc
  HV072_00865 [QLZ76343.1]
  HV072_10170 [QLZ78011.1]
  HV072_26720 [QLZ81170.1]
  HV072_00125 [QLZ80729.1]
  HV072_15220 (YceG) [QLZ78883.1]
GT2
  HV072_10200 [QLZ78017.1]
  HV072_01290 [QLZ76423.1]
  HV072_08220 (ArnC) [QLZ77653.1]
  HV072_06045 [QLZ77279.1]
  HV072_09275 (WcaE) [QLZ77851.1]
  HV072_09255 (WcaA) [QLZ77847.1]
  HV072_04720 (fragment) [QLZ77042.1]
  HV072_19750 [QLZ79704.1]
  HV072_15485 (MdoH) [QLZ78931.1]
  HV072_00630 [QLZ80735.1]
  HV072_18840 [QLZ79546.1]
GT2+GT25
  HV072_19745 [QLZ79703.1]
GT4
  HV072_04670 (TviE) [QLZ77033.1]
  HV072_09330 (WcaL) [QLZ77861.1]
  HV072_00585 [QLZ76295.1]
  HV072_00565 [QLZ76292.1]
  HV072_06050 [QLZ77280.1]
  HV072_06055 [QLZ77281.1]
  HV072_09300 (WcaI) [QLZ77856.1]
  HV072_25870 [QLZ81028.1]
  HV072_25890 [QLZ81032.1]
GT5
  HV072_01575 (GlgA) [QLZ76470.1]
  HV072_25695 (GlgA) [QLZ81004.1]
GT8
  HV072_00580 [QLZ76294.1]
  HV072_00575 (WaaO) [QLZ80733.1]
GT9
  HV072_00595 (RfaC) [QLZ76296.1]
  HV072_00560 (RfaQ) [QLZ76291.1]
  HV072_00600 (RfaF) [QLZ76297.1]
GT19
  HV072_20040 (LpxB) [QLZ79751.1]
GT20
  HV072_10360 (OtsA) [QLZ78048.1]
GT26
  HV072_25150 (RffM) [QLZ80655.1]
GT28
  HV072_20475 (MurG) [QLZ79836.1]
GT30
  HV072_00555 (WaaA) [QLZ76290.1]
GT35
  HV072_01580 (GlgP) [QLZ76471.1]
  HV072_01610 (MalP) [QLZ76476.1]
  HV072_25700 (GlgP) [QLZ81005.1]
GT51
  HV072_02625 (MtgA) [QLZ76663.1]
  HV072_01715 (MrcA) [QLZ76497.1]
  HV072_06695 (PbpC) [QLZ77389.1]
  HV072_20195 (MrcB) [QLZ79782.1]
GT56
  HV072_25160 [QLZ80657.1]
GT83
  HV072_08205 (ArnT) [QLZ77650.1]
GT84+GH189+GH94
  HV072_14975 [QLZ78845.1]
GT119
  HV072_20480 (FtsW) [QLZ79837.1]
  HV072_17505 (MrdB) [QLZ79297.1]
GT120
  HV072_25155 (WzyE) [QLZ80656.1]
GT121
  HV072_00590 (RfaL) [QLZ80734.1]
GT137
  HV072_25875 [QLZ81029.1]
GTnc
  HV072_09265 (WcaC) [QLZ77849.1]
CE4+GH153
  HV072_04715 (PgaB) [QLZ77041.1]
CE8
  HV072_16745 [QLZ79166.1]
CE9
  HV072_07275 [QLZ77484.1]
  HV072_17335 (NagA) [QLZ79271.1]
CE11
  HV072_20445 (LpxC) [QLZ79830.1]
CBM5+CBM5+GH18
  HV072_23800 [QLZ80414.1]
CBM34+GH13
  HV072_18685 (MalZ) [QLZ79519.1]
CBM48+GH13
  HV072_01565 (GlgX) [QLZ76468.1]
  HV072_01560 (GlgB) [QLZ76467.1]
  HV072_25685 (GlgB) [QLZ81002.1]
CBM50
  HV072_05345 (NlpD) [QLZ77158.1]
  HV072_04640 [QLZ77028.1]
  HV072_05920 (LysM) [QLZ77257.1]
  HV072_14915 (MepM) [QLZ78836.1]